# Protein modification > glycosylation > N-linked glycosylation > oligosaccharyl transferase (OST) complex

Organism: Actinidia chinensis
Source: MapMan bin assignment (PLAZA 5.0)

Protein modification > glycosylation > N-linked glycosylation > oligosaccharyl transferase (OST) complex > component OST1 (3):
- Actinidia06763
- Actinidia15516
- Actinidia17067

Protein modification > glycosylation > N-linked glycosylation > oligosaccharyl transferase (OST) complex > component OST2 (2):
- Actinidia18135
- Actinidia14779

Protein modification > glycosylation > N-linked glycosylation > oligosaccharyl transferase (OST) complex > component OST3/6 (1):
Actinidia26947

Protein modification > glycosylation > N-linked glycosylation > oligosaccharyl transferase (OST) complex > component OST4 (2):
Actinidia02894, Actinidia13138

Protein modification > glycosylation > N-linked glycosylation > oligosaccharyl transferase (OST) complex > component DGL1 (3):
- Actinidia25417
- Actinidia00502
- Actinidia36541

Protein modification > glycosylation > N-linked glycosylation > oligosaccharyl transferase (OST) complex > component HAP6 (8):
- Actinidia07305
- Actinidia09536
- Actinidia09537
- Actinidia09538
- Actinidia25800
- Actinidia30157
- Actinidia30158
- Actinidia37517

Protein modification > glycosylation > N-linked glycosylation > oligosaccharyl transferase (OST) complex > component STT3 (4):
Actinidia02659 Actinidia09046 Actinidia09442 Actinidia32660

Identifier: 18.1.1.5
Parent bin: Protein modification > glycosylation > N-linked glycosylation
Child terms with annotated genes: Protein modification > glycosylation > N-linked glycosylation > oligosaccharyl transferase (OST) complex > component OST1 (3); Protein modification > glycosylation > N-linked glycosylation > oligosaccharyl transferase (OST) complex > component OST2 (2); Protein modification > glycosylation > N-linked glycosylation > oligosaccharyl transferase (OST) complex > component OST3/6 (1); Protein modification > glycosylation > N-linked glycosylation > oligosaccharyl transferase (OST) complex > component OST4 (2); Protein modification > glycosylation > N-linked glycosylation > oligosaccharyl transferase (OST) complex > component DGL1 (3); Protein modification > glycosylation > N-linked glycosylation > oligosaccharyl transferase (OST) complex > component HAP6 (8); Protein modification > glycosylation > N-linked glycosylation > oligosaccharyl transferase (OST) complex > component STT3 (4)
